# RNA polymerase - Chlamydia abortus AB7
KEGG pathway cabo03020
Organism: Chlamydia abortus AB7 (Prokaryotes > Bacteria > Chlamydiota > Chlamydia)
Genes are placed on KEGG's reference pathway by orthology. The organism may not use every step.
Class: Genetic Information Processing > Transcription

[Genes]
rpoB (AB7_7351): putative DNA-directed RNA polymerase beta chain [K03043; EC 2.7.7.6]
rpoC (AB7_7341): putative DNA-directed RNA polymerase beta' chain [K03046; EC 2.7.7.6]
rpoA (AB7_1251): putative DNA-directed RNA polymerase alpha chain [K03040; EC 2.7.7.6]
